A KEGG organism pathway
Organism: Filimonas lacunae (Prokaryotes > Bacteria > Bacteroidota > Filimonas)
The steps and any description are KEGG's general ones. This genome's genes are matched to them by orthology.

[Reaction sequence 1]
1) Pyruvate + Thiamin diphosphate => 2-(alpha-Hydroxyethyl)thiamine diphosphate. Pyruvate + Thiamin diphosphate <=> 2-(alpha-Hydroxyethyl)thiamine diphosphate + CO2 (R00014, EC 1.2.4.1). Catalysed by pyruvate dehydrogenase E1 component subunit alpha: FLA_4121; pyruvate dehydrogenase E1 component subunit beta: FLA_4225.
2) 2-(alpha-Hydroxyethyl)thiamine diphosphate + Enzyme N6-(lipoyl)lysine <=> [Dihydrolipoyllysine-residue acetyltransferase] S-acetyldihydrolipoyllysine + Thiamin diphosphate (R03270, EC 1.2.4.1). Catalysed by pyruvate dehydrogenase E1 component subunit alpha: FLA_4121; pyruvate dehydrogenase E1 component subunit beta: FLA_4225.
3) [Dihydrolipoyllysine-residue acetyltransferase] S-acetyldihydrolipoyllysine => Acetyl-CoA + Enzyme N6-(dihydrolipoyl)lysine. Acetyl-CoA + Enzyme N6-(dihydrolipoyl)lysine <=> CoA + [Dihydrolipoyllysine-residue acetyltransferase] S-acetyldihydrolipoyllysine (R02569, EC 2.3.1.12). Catalysed by pyruvate dehydrogenase E2 component (dihydrolipoyllysine-residue acetyltransferase): FLA_6201.
Alternative to steps 1-3: Pyruvate => Acetyl-CoA. Pyruvate + CoA + NAD+ <=> Acetyl-CoA + CO2 + NADH + H+ (R00209, EC 1.2.1.104). Catalysed by pyruvate dehydrogenase E1 component subunit alpha: FLA_4121; pyruvate dehydrogenase E1 component subunit beta: FLA_4225; dihydrolipoyl dehydrogenase: FLA_0615; pyruvate dehydrogenase E2 component (dihydrolipoyllysine-residue acetyltransferase): FLA_6201.
4) Enzyme N6-(dihydrolipoyl)lysine <=> Enzyme N6-(lipoyl)lysine. Enzyme N6-(dihydrolipoyl)lysine + NAD+ <=> Enzyme N6-(lipoyl)lysine + NADH + H+ (R07618, EC 1.8.1.4). Catalysed by dihydrolipoyl dehydrogenase: FLA_0615.

[Reaction sequence 2]
1) Octanoyl-[acp] => [Lipoyl-carrier protein E2]-N6-octanoyl-L-lysine. Octanoyl-[acp] + Lipoyl-carrier protein E2 <=> [Lipoyl-carrier protein E2]-N6-octanoyl-L-lysine + Acyl-carrier protein (R12427, EC 2.3.1.181). Catalysed by lipoyl(octanoyl) transferase: FLA_4524.
2) [Lipoyl-carrier protein E2]-N6-octanoyl-L-lysine => Enzyme N6-(dihydrolipoyl)lysine. [Lipoyl-carrier protein E2]-N6-octanoyl-L-lysine + [Fe-S] cluster scaffold protein carrying a [4Fe-4S]2+ cluster + 2 S-Adenosyl-L-methionine + 2 Reduced [2Fe-2S] ferredoxin + 8 H+ <=> Enzyme N6-(dihydrolipoyl)lysine + [Fe-S] cluster scaffold protein + 2 Hydrogen sulfide + 4 Fe2+ + 2 L-Methionine + 2 5'-Deoxyadenosine + 2 Oxidized [2Fe-2S] ferredoxin (R12423, EC 2.8.1.8). Catalysed by lipoyl synthase: FLA_1764.
3) From the substrate of step 1: Octanoyl-[acp] => [Glycine cleavage system H]-N6-octanoyl-L-lysine. Octanoyl-[acp] + Glycine cleavage system H <=> [Glycine cleavage system H]-N6-octanoyl-L-lysine + Acyl-carrier protein (R12428, EC 2.3.1.181). Catalysed by lipoyl(octanoyl) transferase: FLA_4524.
4) [Glycine cleavage system H]-N6-octanoyl-L-lysine => Dihydrolipoylprotein. [Glycine cleavage system H]-N6-octanoyl-L-lysine + [Fe-S] cluster scaffold protein carrying a [4Fe-4S]2+ cluster + 2 S-Adenosyl-L-methionine + 2 Reduced [2Fe-2S] ferredoxin + 8 H+ <=> Dihydrolipoylprotein + [Fe-S] cluster scaffold protein + 2 Hydrogen sulfide + 4 Fe2+ + 2 L-Methionine + 2 5'-Deoxyadenosine + 2 Oxidized [2Fe-2S] ferredoxin (R12424, EC 2.8.1.8). Catalysed by lipoyl synthase: FLA_1764.

[Reaction sequence 3]
1) Glycine + Lipoylprotein <=> [Protein]-S8-aminomethyldihydrolipoyllysine + CO2 (R03425, EC 1.4.4.2). Catalysed by glycine cleavage system P protein (glycine dehydrogenase): FLA_1807.
2) [Protein]-S8-aminomethyldihydrolipoyllysine + Tetrahydrofolate <=> Dihydrolipoylprotein + 5,10-Methylenetetrahydrofolate + Ammonia (R04125, EC 2.1.2.10). Catalysed by glycine cleavage system T protein (aminomethyltransferase): FLA_5686.
3) Dihydrolipoylprotein <=> Lipoylprotein. Dihydrolipoylprotein + NAD+ <=> Lipoylprotein + NADH + H+ (R03815, EC 1.8.1.4). Catalysed by dihydrolipoyl dehydrogenase: FLA_0615.
4) From the substrate of step 2: Glycine + Tetrahydrofolate => Ammonia + 5,10-Methylenetetrahydrofolate. Glycine + Tetrahydrofolate + NAD+ <=> 5,10-Methylenetetrahydrofolate + Ammonia + CO2 + NADH + H+ (R01221, EC 1.4.1.27). Catalysed by glycine cleavage system P protein (glycine dehydrogenase): FLA_1807; dihydrolipoyl dehydrogenase: FLA_0615; glycine cleavage system T protein (aminomethyltransferase): FLA_5686; glycine cleavage system H protein: FLA_5272.

[Further reactions]
2-Oxoglutarate + Thiamin diphosphate => 3-Carboxy-1-hydroxypropyl-ThPP. 2-Oxoglutarate + Thiamin diphosphate <=> 3-Carboxy-1-hydroxypropyl-ThPP + CO2 (R00621, EC 1.2.4.2). Catalysed by 2-oxoglutarate dehydrogenase E1 component: FLA_0572.
3-Carboxy-1-hydroxypropyl-ThPP + Enzyme N6-(lipoyl)lysine <=> [Dihydrolipoyllysine-residue succinyltransferase] S-succinyldihydrolipoyllysine + Thiamin diphosphate (R03316, EC 1.2.4.2). Catalysed by 2-oxoglutarate dehydrogenase E1 component: FLA_0572.
Links Thiamin diphosphate + 3-Methyl-2-oxobutanoic acid and 2-Methyl-1-hydroxypropyl-ThPP. 3-Methyl-2-oxobutanoic acid + Thiamin diphosphate <=> 2-Methyl-1-hydroxypropyl-ThPP + CO2 (R07599, EC 1.2.4.4). Catalysed by 2-oxoisovalerate dehydrogenase E1 component: FLA_5660, FLA_4776.
Links 2-Methyl-1-hydroxypropyl-ThPP + Enzyme N6-(lipoyl)lysine and Thiamin diphosphate + [Dihydrolipoyllysine-residue (2-methylpropanoyl)transferase] S-(2-methylpropanoyl)dihydrolipoyllysine. 2-Methyl-1-hydroxypropyl-ThPP + Enzyme N6-(lipoyl)lysine <=> [Dihydrolipoyllysine-residue (2-methylpropanoyl)transferase] S-(2-methylpropanoyl)dihydrolipoyllysine + Thiamin diphosphate (R07600, EC 1.2.4.4). Catalysed by 2-oxoisovalerate dehydrogenase E1 component: FLA_5660, FLA_4776.
Links Thiamin diphosphate + 4-Methyl-2-oxopentanoate and 3-Methyl-1-hydroxybutyl-ThPP. 4-Methyl-2-oxopentanoate + Thiamin diphosphate <=> 3-Methyl-1-hydroxybutyl-ThPP + CO2 (R07601, EC 1.2.4.4). Catalysed by 2-oxoisovalerate dehydrogenase E1 component: FLA_5660, FLA_4776.
Links 3-Methyl-1-hydroxybutyl-ThPP + Enzyme N6-(lipoyl)lysine and Thiamin diphosphate + [Dihydrolipoyllysine-residue (2-methylpropanoyl)transferase] S-(3-methylbutanoyl)dihydrolipoyllysine. 3-Methyl-1-hydroxybutyl-ThPP + Enzyme N6-(lipoyl)lysine <=> [Dihydrolipoyllysine-residue (2-methylpropanoyl)transferase] S-(3-methylbutanoyl)dihydrolipoyllysine + Thiamin diphosphate (R07602, EC 1.2.4.4). Catalysed by 2-oxoisovalerate dehydrogenase E1 component: FLA_5660, FLA_4776.
Links Thiamin diphosphate + (S)-3-Methyl-2-oxopentanoic acid and 2-Methyl-1-hydroxybutyl-ThPP. (S)-3-Methyl-2-oxopentanoic acid + Thiamin diphosphate <=> 2-Methyl-1-hydroxybutyl-ThPP + CO2 (R07603, EC 1.2.4.4). Catalysed by 2-oxoisovalerate dehydrogenase E1 component: FLA_5660, FLA_4776.
Links 2-Methyl-1-hydroxybutyl-ThPP + Enzyme N6-(lipoyl)lysine and Thiamin diphosphate + [Dihydrolipoyllysine-residue (2-methylpropanoyl)transferase] S-(2-methylbutanoyl)dihydrolipoyllysine. 2-Methyl-1-hydroxybutyl-ThPP + Enzyme N6-(lipoyl)lysine <=> [Dihydrolipoyllysine-residue (2-methylpropanoyl)transferase] S-(2-methylbutanoyl)dihydrolipoyllysine + Thiamin diphosphate (R07604, EC 1.2.4.4). Catalysed by 2-oxoisovalerate dehydrogenase E1 component: FLA_5660, FLA_4776.
[Dihydrolipoyllysine-residue succinyltransferase] S-glutaryldihydrolipoyllysine => Enzyme N6-(dihydrolipoyl)lysine + Glutaryl-CoA. Glutaryl-CoA + Enzyme N6-(dihydrolipoyl)lysine <=> CoA + [Dihydrolipoyllysine-residue succinyltransferase] S-glutaryldihydrolipoyllysine (R02571, EC 2.3.1.61). Catalysed by 2-oxoglutarate dehydrogenase E2 component (dihydrolipoamide succinyltransferase): FLA_0573, FLA_0593.
[Dihydrolipoyllysine-residue succinyltransferase] S-succinyldihydrolipoyllysine => Succinyl-CoA + Enzyme N6-(dihydrolipoyl)lysine. Succinyl-CoA + Enzyme N6-(dihydrolipoyl)lysine <=> CoA + [Dihydrolipoyllysine-residue succinyltransferase] S-succinyldihydrolipoyllysine (R02570, EC 2.3.1.61). Catalysed by 2-oxoglutarate dehydrogenase E2 component (dihydrolipoamide succinyltransferase): FLA_0573, FLA_0593.

The pathway described above: Lipoic acid metabolism - Filimonas lacunae
KEGG pathway fln00785
Class: Metabolism > Metabolism of cofactors and vitamins

[Modules complete in this genome]
Glycine cleavage system (M00621)
Pyruvate oxidation, pyruvate => acetyl-CoA (M00307)
Lipoic acid biosynthesis, plants and bacteria, octanoyl-ACP => dihydrolipoyl-E2/H (M00881)
